Organism: Oryza sativa Japonica Group
Source: MapMan bin assignment (MapMan store resource 541)

Genes assigned to this bin (13):
LOC4341066, LOC4334291, LOC107275627, LOC4333279, LOC4324628, LOC9272126, LOC4327179, LOC4332378, LOC4347953, LOC4338122, LOC4337522, LOC4326137, LOC4327884

MapMan bin: Protein modification > phosphorylation > TKL protein kinase superfamily > protein kinase (PERK)
Identifier: 18.4.1.22
Parent bin: Protein modification > phosphorylation > TKL protein kinase superfamily
